# Protein biosynthesis > translation elongation > eEF5 poly-P/G elongation factor activity > regulatory eEF5 hypusination

Organism: Fragaria vesca
Source: MapMan bin assignment (PLAZA 5.0)

Protein biosynthesis > translation elongation > eEF5 poly-P/G elongation factor activity > regulatory eEF5 hypusination > deoxyhypusine synthase (1):
FvH4_1g06830

Protein biosynthesis > translation elongation > eEF5 poly-P/G elongation factor activity > regulatory eEF5 hypusination > deoxyhypusine hydroxylase (2):
FvH4_2g19410, FvH4_2g22010

Identifier: 17.5.3.2
Parent bin: Protein biosynthesis > translation elongation > eEF5 poly-P/G elongation factor activity
Child terms with annotated genes: Protein biosynthesis > translation elongation > eEF5 poly-P/G elongation factor activity > regulatory eEF5 hypusination > deoxyhypusine synthase (1); Protein biosynthesis > translation elongation > eEF5 poly-P/G elongation factor activity > regulatory eEF5 hypusination > deoxyhypusine hydroxylase (2)
